Malonyl-CoA biosynthesis in Decorospora gaudefroyi

Class: Lipid metabolism. Proteins placed by automatic annotation (unreviewed entries).

Sub-pathway: malonyl-CoA from acetyl-CoA
Step 1 of 1: biotin carboxylase (EC 6.3.4.14); acetyl-CoA carboxylase (EC 6.4.1.2). Genes: BDW02DRAFT_242412 (A0A6A5KLD2)
  N(6)-biotinyl-L-lysyl-[protein] + hydrogencarbonate + ATP = N(6)-carboxybiotinyl-L-lysyl-[protein] + ADP + phosphate + H(+) [RHEA:13501]
  hydrogencarbonate + acetyl-CoA + ATP = malonyl-CoA + ADP + phosphate + H(+) [RHEA:11308]
